(S)-3-hydroxy-3-methylglutaryl-CoA degradation in Halomonas stenophila

Class: Metabolic intermediate metabolism. Proteins placed by automatic annotation (unreviewed entries).

Sub-pathway: acetoacetate from (S)-3-hydroxy-3-methylglutaryl-CoA
Step 1 of 1: hydroxymethylglutaryl-CoA lyase (EC 4.1.3.4). Genes: FHR97_003466 (A0A7W5EX49)
  (3S)-3-hydroxy-3-methylglutaryl-CoA = acetoacetate + acetyl-CoA [RHEA:24404]
